1973155.3 (emmamglass/bacterialvaginosis_interactions): Pyrimidine metabolism
Organism: Gardnerella sp. DNF01162
34 reactions and 36 genes.
The model file names no subsystems; reactions are grouped by the subsystem or pathway that their identifiers have in BiGG, VMH, KEGG or MetaCyc, so a group may be only a fragment of its pathway.
The model names genes by KEGG entries, such as bana:BARAN1_0251. These are probably homologs, not this organism's own genes.

- dCMP + H2O -> Deoxycytidine + Phosphate in the cytosol. 5'-Nucleotidase (Dcmp) (EC 3.1.3.-, 3.1.3.5), encoded by bana:BARAN1_0251.
- CMP + H2O -> Cytidine + Phosphate in the cytosol. Cytidine-5'-Monophosphate Phosphohydrolase (EC 3.1.3.5, 3.1.3.91), encoded by bana:BARAN1_0251.
- Orotidylic acid + H+ -> CO2 + UMP in the cytosol. ODCase (EC 4.1.1.23), encoded by gva:HMPREF0424_0925 or gva:HMPREF0424_0916.
- UMP + H2O -> Uridine + Phosphate in the cytosol. Rxnqt-4150 (EC 3.1.3.5), encoded by bana:BARAN1_0251.
- Phosphate + Uridine <-> Uracil + Ribose 1-phosphate in the cytosol. Uridine:Phosphate Alpha-D-Ribosyltransferase (EC 2.4.2.2, 2.4.2.3), encoded by psyt:DSAG12_03462.
- Phosphate + Deoxyuridine <-> Uracil + deoxyribose-1-phosphate in the cytosol. deoxyuridine:orthophosphate 2-deoxy-D-ribosyltransferase (EC 2.4.2.1, 2.4.2.23, 2.4.2.3), encoded by psyt:DSAG12_03462.
- Uracil + PRPP -> PPi + H+ + UMP in the cytosol. UMP diphosphorylase (EC 2.4.2.9), encoded by gva:HMPREF0424_0079.
- ATP + H+ + UMP <-> ADP + UDP in the cytosol. Ump Kinase (EC 2.7.4.14, 2.7.4.22, 2.7.4.4), encoded by gva:HMPREF0424_0807 or ske:Sked_19860.
- Uridine + TTP <-> H+ + UMP + dTDP in the cytosol. dTTP:uridine 5'-phosphotransferase (EC 2.7.1.48), no gene assigned.
- ATP + H+ + dTMP <-> dTDP + ADP in the cytosol. Thymidylate Kinase (EC 2.7.4.12, 2.7.4.13, 2.7.4.9), encoded by gva:HMPREF0424_1272.
- PPi + H+ + Orotidylic acid <-> PRPP + Orotate in the cytosol. OPRT (EC 2.4.2.10), encoded by gva:HMPREF0424_0921 or bla:BLA_0674.
- S-Dihydroorotate + NAD <-> Orotate + NADH + H+ in the cytosol. (S)-Dihydroorotate:Nad+ Oxidoreductase (EC 1.3.1.14, 1.3.3.2), encoded by gva:HMPREF0424_0923 or cpr:CPR_1197.
- Chinone + S-Dihydroorotate <-> Quinol + Orotate in the cytosol. (S)-dihydroorotate:quinone oxidoreductase (EC 1.3.5.2), encoded by gva:HMPREF0424_0305.
- H2O + 2 ATP + L-Glutamine + H2CO3 -> Carbamoylphosphate + 2 ADP + Phosphate + L-Glutamate + 2 H+ in the cytosol. CARBPSYN-RXN (EC 6.3.5.5), encoded by haxi:HAALTHF_04080n or gva:HMPREF0424_0917 or gva:HMPREF0424_0918.
- L-Aspartate + Carbamoylphosphate -> N-Carbamoyl-L-aspartate + Phosphate + H+ in the cytosol. ASPCARBTRANS-RXN (EC 2.1.3.2), encoded by gva:HMPREF0424_0927.
- H+ + N-Carbamoyl-L-aspartate <-> H2O + S-Dihydroorotate in the cytosol. Dihydroorotase (EC 3.5.2.3), encoded by gva:HMPREF0424_0926.
- Pseudouridine + ATP <-> Pseudouridine 5'-phosphate + ADP + H+ in the cytosol. ATP:pseudouridine 5'-phosphotransferase (EC 2.7.1.83), encoded by gva:HMPREF0424_0317.
- H2O + CMP <-> Cytosine + alpha-D-Ribose 5-phosphate in the cytosol. Cytidine-5'-Monophosphate Phosphoribohydrolase (EC 3.2.2.10), encoded by xpo:XPG1_2741.
- dCTP + H2O + H+ <-> NH3 + dUTP in the cytosol. Dctp Deaminase (EC 3.5.4.13), encoded by gva:HMPREF0424_1348.
- dUTP + H2O -> PPi + 2 H+ + dUMP in the cytosol. Dutp Pyrophosphatase (EC 3.6.1.19, 3.6.1.23), encoded by cst:CLOST_0588 or gva:HMPREF0424_0703 or gva:HMPREF0424_0340.
- dUMP + H2O -> Deoxyuridine + Phosphate in the cytosol. 5'-Nucleotidase (Dump) (EC 3.1.3.5), encoded by bana:BARAN1_0251.
- 5-10-Methylenetetrahydrofolate + dUMP -> dTMP + Dihydrofolate in the cytosol. 5,10-Methylenetetrahydrofolate:dUMP C-methyltransferase (EC 2.1.1.45), encoded by gva:HMPREF0424_0404.
- dTMP + H2O -> Thymidine + Phosphate in the cytosol. 5'-nucleotidase (dTMP) (EC 3.1.3.35, 3.1.3.5), encoded by bana:BARAN1_0251.
- ATP + H+ + dUMP <-> ADP + dUDP in the cytosol. ATP:dUMP phosphotransferase (EC 2.7.4.4, 2.7.4.9), encoded by gva:HMPREF0424_1272.
- UDP + trdrd <-> dUDP + H2O + trdox in the cytosol. 2'-Deoxyuridine 5'-diphosphate:oxidized-thioredoxin (EC 1.17.4.1), encoded by gva:HMPREF0424_0176 or kcr:Kcr_0134 or jpo:G7058_09485 or gva:HMPREF0424_0177.
- ATP + dUDP <-> ADP + dUTP in the cytosol. Atp:Dudp Phosphotransferase (EC 2.7.4.6), no gene assigned.
- trdox + NADPH + H+ <-> trdrd + NADP in the cytosol. Thioredoxin Reductase (Nadph) (EC 1.6.4.5, 1.8.1.9), encoded by ffa:FFWV33_10370 or sfu:Sfum_3874 or myv:G155_14230 or gva:HMPREF0424_0054.
- CDP + trdrd <-> dCDP + H2O + trdox in the cytosol. 2'-Deoxycytidine diphosphate:oxidized-thioredoxin 2'-oxidoreductase (EC 1.17.4.1), encoded by gva:HMPREF0424_0176 or kcr:Kcr_0134 or jpo:G7058_09485 or gva:HMPREF0424_0177.
- ATP + H+ + dCMP <-> ADP + dCDP in the cytosol. Cytidylate Kinase (EC 2.7.4.14, 2.7.4.25), encoded by ske:Sked_19860.
- UppppU + H2O -> UTP + H+ + UMP in the cytosol. P1,P4-Bis(5'-Uridyl)-Tetraphosphate Uridylohydrolase (EC 3.6.1.17), encoded by pas:Pars_2202 or tth:TT_C1859.
- H2O + ATP + L-Glutamine + UTP -> ADP + Phosphate + L-Glutamate + CTP + 2 H+ in the cytosol. CTP synthase (EC 6.3.4.2), encoded by gva:HMPREF0424_0382.
- H2O + CTP + H+ <-> NH3 + UTP in the cytosol. CTP aminohydrolase (EC 3.5.4.13), encoded by gva:HMPREF0424_1348.
- ATP + NH3 + UTP -> ADP + Phosphate + CTP + 2 H+ in the cytosol. Utp:Ammonia Ligase (Adp-Forming) (EC 6.3.4.2), encoded by gva:HMPREF0424_0382.
- ATP + CMP + H+ <-> ADP + CDP in the cytosol. Cytidylate Kinase (EC 2.7.4.14, 2.7.4.25), encoded by ske:Sked_19860.

Genes: bana:BARAN1_0251, ffa:FFWV33_10370, sfu:Sfum_3874, myv:G155_14230, gva:HMPREF0424_0054, gva:HMPREF0424_0925, gva:HMPREF0424_0916, gva:HMPREF0424_0404, cst:CLOST_0588, gva:HMPREF0424_0703, gva:HMPREF0424_0340, gva:HMPREF0424_0923, cpr:CPR_1197, gva:HMPREF0424_0921, bla:BLA_0674, haxi:HAALTHF_04080n, gva:HMPREF0424_0917, gva:HMPREF0424_0918, gva:HMPREF0424_0305, gva:HMPREF0424_0176, kcr:Kcr_0134, jpo:G7058_09485, gva:HMPREF0424_0177, psyt:DSAG12_03462, gva:HMPREF0424_0317, gva:HMPREF0424_0382, gva:HMPREF0424_0927, gva:HMPREF0424_0926, gva:HMPREF0424_1272, xpo:XPG1_2741, gva:HMPREF0424_1348, gva:HMPREF0424_0807, ske:Sked_19860, pas:Pars_2202, tth:TT_C1859, gva:HMPREF0424_0079